Streptomycin biosynthesis - Methyloradius palustris
KEGG pathway mpau00521
Organism: Methyloradius palustris (Prokaryotes > Bacteria > Betaproteobacteria > Methyloradius)
Genes are placed on KEGG's reference pathway by orthology. The organism may not use every step.
Only part of this genome's gene assignments is listed here.
Class: Metabolism > Biosynthesis of other secondary metabolites

[dTDP-L-Rha biosynthesis, Glc-1P => dTDP-L-Rha (module M00793, complete in this genome)]
1. D-Glucose 1-phosphate => dTDP-glucose. dTTP + D-Glucose 1-phosphate <=> Diphosphate + dTDP-glucose (R02328, EC 2.7.7.24). Catalysed by glucose-1-phosphate thymidylyltransferase: rfbA (ZMTM_05170), rmlA (ZMTM_12250).
2. dTDP-glucose => dTDP-4-oxo-6-deoxy-D-glucose. dTDP-glucose <=> dTDP-4-oxo-6-deoxy-D-glucose + H2O (R06513, EC 4.2.1.46). Catalysed by dTDP-glucose 4,6-dehydratase: rmlB_1 (ZMTM_05150), rmlB_2 (ZMTM_12240), ZMTM_15450.
3. dTDP-4-oxo-6-deoxy-D-glucose <=> dTDP-4-dehydro-beta-L-rhamnose (R06514, EC 5.1.3.13). Catalysed by dTDP-4-dehydrorhamnose 3,5-epimerase: rmlC (ZMTM_05180), ZMTM_12260.
4. dTDP-4-dehydro-beta-L-rhamnose => dTDP-L-rhamnose. dTDP-L-rhamnose + NADP+ <=> dTDP-4-dehydro-beta-L-rhamnose + NADPH + H+ (R02777, EC 1.1.1.133). Catalysed by dTDP-4-dehydrorhamnose reductase: rmlD_1 (ZMTM_05160), rmlD_2 (ZMTM_12280).

[Further reactions]
  D-Glucose 1-phosphate <=> D-Glucose 6-phosphate (R08639, EC 5.4.2.2). Catalysed by phosphoglucomutase: ZMTM_16780; phosphomannomutase / phosphoglucomutase: pgm (ZMTM_16740).
  1D-myo-Inositol 3-phosphate => myo-Inositol. 1D-myo-Inositol 3-phosphate + H2O <=> myo-Inositol + Orthophosphate (R01187, EC 3.1.3.25). Catalysed by myo-inositol-1(or 4)-monophosphatase: suhB (ZMTM_19220).
  D-Glucose => D-Glucose 6-phosphate. ATP + D-Glucose <=> ADP + D-Glucose 6-phosphate (R00299, EC 2.7.1.2). Catalysed by glucokinase: ZMTM_14390.

[Modules complete in this genome]
  dTDP-L-Rha biosynthesis, Glc-1P => dTDP-L-Rha (M00793)
